Pathway: Nitrogen metabolism - Stanieria sp. NIES-3757
KEGG pathway stan00910
Organism: Stanieria sp. NIES-3757 (Prokaryotes > Bacteria > Cyanobacteriota > Stanieria)
Genes are placed on KEGG's reference pathway by orthology. The organism may not use every step.
Class: Metabolism > Energy metabolism

The biological process of the nitrogen cycle is a complex interplay among different microorganisms catalyzing different reactions, where nitrogen is found in various oxidation states ranging from +5 in nitrate to -3 in ammonia. The core nitrogen cycle involves four reduction pathways and two oxidation pathways. Nitrogen fixation is the process of reducing atmospheric molecular nitrogen to ammonia, a biologically useful reduced form incorporated into amino acids and other vital compounds. The ability of fixing atmospheric nitrogen by the nitrogenase enzyme complex is present in restricted prokaryotes (diazotrophs). The other reduction pathways are assimilatory nitrate reduction and dissimilatory nitrate reduction both for conversion to ammonia, and denitrification. Denitrification is a respiration in which nitrate or nitrite is reduced as a terminal electron acceptor under low oxygen or anoxic conditions, producing gaseous nitrogen compounds (N2, NO and N2O) to the atmosphere. The two oxidation pathways are nitrification and anaerobic ammonium oxidation (anammox). Nitrification is the oxidation of ammonia (NH3) with oxygen into nitrite followed by the oxidation of nitrite into nitrate. The first step is performed by ammonia-oxidizing microorganisms (e.g., Nitrosomonas and Nitrosococcus) and the second step by nitrite-oxidizing microorganisms (e.g., Nitrobacter). Anammox is a biochemical process of oxidizing ammonium (NH4+) into dinitrogen gas (N2) using nitrite as an electron acceptor. It occurs in the anammoxosome, a membrane bound compartment inside the cytoplasm, of anammox bacteria (e.g., Planctomycetes).

Assimilatory nitrate reduction, nitrate => ammonia (module M00531, complete in this genome)
Step 1: Nitrate => Nitrite. Nitrite + H2O + 2 Oxidized ferredoxin <=> Nitrate + 2 Reduced ferredoxin (R00791, EC 1.7.7.2). Catalysed by ferredoxin-nitrate reductase: STA3757_35730.
Step 2: Nitrite => Ammonia. Ammonia + 2 H2O + 6 Oxidized ferredoxin <=> Nitrite + 6 Reduced ferredoxin + 6 H+ (R00790, EC 1.7.7.1). Catalysed by ferredoxin-nitrite reductase: STA3757_35790.

Further reactions
- Ammonia => L-Glutamine. ATP + L-Glutamate + Ammonia <=> ADP + Orthophosphate + L-Glutamine (R00253, EC 6.3.1.2). Catalysed by glutamine synthetase: glnN (STA3757_17470), STA3757_45830.
- L-Glutamine => L-Glutamate. 2 L-Glutamate + 2 Oxidized ferredoxin <=> L-Glutamine + 2-Oxoglutarate + 2 Reduced ferredoxin + 2 H+ (R00021, EC 1.4.7.1). Catalysed by glutamate synthase (ferredoxin): STA3757_00340, gltB (STA3757_02320).
- L-Glutamate <=> Ammonia. L-Glutamate + NADP+ + H2O <=> 2-Oxoglutarate + Ammonia + NADPH + H+ (R00248, EC 1.4.1.13, 1.4.1.4). Catalysed by glutamate dehydrogenase (NADP+): STA3757_02960; glutamate synthase (NADPH) small chain: STA3757_02310.
- L-Glutamine => L-Glutamate. 2 L-Glutamate + NADP+ <=> L-Glutamine + 2-Oxoglutarate + NADPH + H+ (R00114, EC 1.4.1.13). Catalysed by glutamate synthase (NADPH) small chain: STA3757_02310.
- CO2 => HCO3-. HCO3- + H+ <=> CO2 + H2O (R10092, EC 4.2.1.1). Catalysed by carbonic anhydrase: STA3757_01890, STA3757_09500, STA3757_35640, STA3757_40520.
- HCO3- + Cyanate => Carbamate. Cyanate + H+ + HCO3- <=> CO2 + Carbamate (R03546, EC 4.2.1.104). Catalysed by cyanate lyase: cynS (STA3757_20070).
- Hydroxylamine => Ammonia. Ammonia + NAD+ + H2O <=> Hydroxylamine + NADH + H+ (R00143, EC 1.7.99.1). Catalysed by hydroxylamine reductase: STA3757_08410.
- Formamide => Ammonia + Formate. Formamide + H2O <=> Formate + Ammonia (R00524, EC 3.5.1.49). Catalysed by formamidase: STA3757_16410.

Other genes on the map
- STA3757_27420: nitrate ABC transporter, ATPase subunits C and D [K15578; EC 7.3.2.4]
- STA3757_27430: twin-arginine translocation pathway signal [K15576]
- STA3757_27440: nitrate ABC transporter, inner membrane subunit [K15577]
- nrtP (STA3757_35740): high-affinity nitrate/nitrite bispecific transporter [K02575]
- STA3757_35750: nitrate ABC transporter, ATPase subunits C and D [K15579]
- STA3757_35760: nitrate ABC transporter, ATPase subunits C and D [K15578; EC 7.3.2.4]
- STA3757_35770: nitrate ABC transporter, inner membrane subunit [K15577]
- STA3757_35780: nitrate transport protein [K15576]

Compounds on the reference map, across all species
Oxygen; CO2; Ammonia; L-Glutamate; Formate; L-Glutamine; Nitrite; Carbamoyl phosphate; Hydroxylamine; Nitrate; HCO3-; Formamide; Nitric oxide; Nitrogen; Nitrile; Nitrous oxide; Cyanate; Carbamate; Hydrazine; Nitroalkane

Modules complete in this genome
- Assimilatory nitrate reduction, nitrate => ammonia (M00531)

Related pathways
- Arginine biosynthesis; Alanine, aspartate and glutamate metabolism; Cyanoamino acid metabolism; Glyoxylate and dicarboxylate metabolism; Methane metabolism; Other carbon fixation pathways
